S-adenosyl-L-methionine biosynthesis in Eurypyga helias

Class: Amino-acid biosynthesis. Proteins placed by automatic annotation (unreviewed entries).

Sub-pathway: S-adenosyl-L-methionine from L-methionine
Step 1 of 1: methionine adenosyltransferase (EC 2.5.1.6). Genes: N326_02973 (A0A093IWI9)
  L-methionine + ATP + H2O = S-adenosyl-L-methionine + phosphate + diphosphate [RHEA:21080]

Not placed at a step:
Other members. Genes: N326_10238 (A0A093KNP3)
